Type II secretion/Type IV pili in Candidatus Xiphinematobacter

Genome GCA_016766615.1 (Verrucomicrobiota); 1 of 27 orthologous groups present.

- GspD, Type II/type III secretion systems/type IV pilus secretin GspD/PulD/PilQ/YscC/InvG/EscC/HrcC,GspD/ SctC family (COG1450): JMM75_00975 (QQY07838.1, 505 aa)
Not found in this genome: EpsS (COG6003), FimT (COG4970), GspC (COG3031), GspE (COG2804), GspF (COG1459), GspL (COG4972), GspM (COG3166), GspN (COG6001), GspO (COG1989), GspO (COG2165), GspS (COG6002), ComE (COG4796), PulJ (COG4795), PilO (COG3167), FimV (COG3170), PilA (COG4969), PilE (COG4968), PilF (COG3063), PilJ (COG6004), PilT (COG2805), PilV (COG4967), PilW (COG4966), PilX (COG4726), PilY1 (COG3419), PilX2 (COG6006), PilY2 (COG6005)
